L-phenylalanine degradation in Streptomyces indicus

Class: Amino-acid degradation. Proteins placed by automatic annotation (unreviewed entries).

Sub-pathway: acetoacetate and fumarate from L-phenylalanine
Step 4 of 6: homogentisate 1,2-dioxygenase (EC 1.13.11.5). Genes: hmgA (SAMN05421806_103407, A0A1G8XWC5)
  homogentisate + O2 = 4-maleylacetoacetate + H(+) [RHEA:15449]

Not placed at a step:
Other members. Genes: SAMN05421806_12210 (A0A1G9I726)
